L-valine biosynthesis in Caldisphaera lagunensis DSM 15908

Class: Amino-acid biosynthesis. Proteins placed by automatic annotation (unreviewed entries).

Sub-pathway: L-valine from pyruvate
Step 1 of 4: acetolactate synthase (EC 2.2.1.6). Genes: Calag_0153 (U3GK32)
  2 pyruvate + H(+) = (2S)-2-acetolactate + CO2 [RHEA:25249]
Step 2 of 4: ketol-acid reductoisomerase (NADP(+)) (EC 1.1.1.86); ketol-acid reductoisomerase [NAD(P)(+)] (EC 1.1.1.383); ketol-acid reductoisomerase (NAD(+)) (EC 1.1.1.382). Genes: ilvC (Calag_0155, L0A7Y1)
  (2R)-2,3-dihydroxy-3-methylbutanoate + NADP(+) = (2S)-2-acetolactate + NADPH + H(+) [RHEA:22068]
  (2R,3R)-2,3-dihydroxy-3-methylpentanoate + NADP(+) = (S)-2-ethyl-2-hydroxy-3-oxobutanoate + NADPH + H(+) [RHEA:13493]
  (2R)-2,3-dihydroxy-3-methylbutanoate + NAD(+) = (2S)-2-acetolactate + NADH + H(+) [RHEA:30627]
Step 3 of 4: dihydroxy-acid dehydratase (EC 4.2.1.9). Genes: ilvD (Calag_0151, L0A9X2)
  (2R)-2,3-dihydroxy-3-methylbutanoate = 3-methyl-2-oxobutanoate + H2O [RHEA:24809]
  (2R,3R)-2,3-dihydroxy-3-methylpentanoate = (S)-3-methyl-2-oxopentanoate + H2O [RHEA:27694]
